L-histidine degradation into L-glutamate in Streptomyces genisteinicus

Class: Amino-acid degradation. Proteins placed by automatic annotation (unreviewed entries).

Sub-pathway: N-formimidoyl-L-glutamate from L-histidine
Step 1 of 3: histidine ammonia-lyase (EC 4.3.1.3). Genes: hutH (IAG43_19915, A0A7H0I3Y7)
  L-histidine = trans-urocanate + NH4(+) [RHEA:21232]
Step 2 of 3: urocanate hydratase (EC 4.2.1.49). Genes: hutU (IAG43_12400, A0A7H0HSY9)
  4-imidazolone-5-propanoate = trans-urocanate + H2O [RHEA:13101]
Step 3 of 3: imidazolonepropionase (EC 3.5.2.7). Genes: hutI (IAG43_12385, A0A7H0HSY7)
  4-imidazolone-5-propanoate + H2O = N-formimidoyl-L-glutamate [RHEA:23660]
